Proline biosynthesis in Acidilobus saccharovorans 345-15

Genome GCF_000144915.1 (Crenarchaeota); 1 of 4 orthologous groups present.

- ProC, Pyrroline-5-carboxylate reductase (COG0345; EC 1.5.1.2): ASAC_RS00175 (WP_013265957.1, 268 aa)
  (1) L-proline + NAD(+) = (S)-1-pyrroline-5-carboxylate + NADH + 2 H(+). (2) L-proline + NADP(+) = (S)-1-pyrroline-5-carboxylate + NADPH + 2 H(+)
Not found in this genome: ProB (COG0263), ProA (COG0014), OCDMu (COG2423)
